A KEGG organism pathway
Organism: Azospira inquinata (Prokaryotes > Bacteria > Betaproteobacteria > Azospira)
The steps and any description are KEGG's general ones. This genome's genes are matched to them by orthology.
Only part of this genome's gene assignments is listed here.

Genes:
  pnp (Azoinq_00485): polyribonucleotide nucleotidyltransferase [K00962; EC 2.7.7.8]
  ruvC (Azoinq_08160): crossover junction endodeoxyribonuclease RuvC [K01159; EC 3.1.21.10]
  dnaB (Azoinq_01880): replicative DNA helicase [K02314; EC 5.6.2.3]
  Azoinq_09400: DNA primase [K02316; EC 2.7.7.101]
  polA (Azoinq_08860): DNA polymerase I [K02335; EC 2.7.7.7]
  dnaE (Azoinq_04975): DNA polymerase III subunit alpha [K02337; EC 2.7.7.7]
  Azoinq_07155: DNA polymerase III subunit beta [K02338; EC 2.7.7.7]
  Azoinq_03230: DNA polymerase III subunit chi [K02339; EC 2.7.7.7]
  Azoinq_09220: DNA polymerase III subunit delta [K02340; EC 2.7.7.7]
  holB (Azoinq_14220): DNA polymerase III subunit delta' [K02341; EC 2.7.7.7]
  dnaQ (Azoinq_01120): DNA polymerase III subunit epsilon [K02342; EC 2.7.7.7]
  Azoinq_03990: ethanolamine utilization protein [K02342; EC 2.7.7.7]
  Azoinq_12420: 3'-5' exonuclease [K02342; EC 2.7.7.7]
  dnaX (Azoinq_02470): DNA polymerase III subunit gamma/tau [K02343; EC 2.7.7.7]
  priB (Azoinq_01915): primosomal replication protein N [K02686]
  ssb (Azoinq_03590): single-strand DNA-binding protein [K03111]
  Azoinq_07035: DNA topoisomerase III [K03169; EC 5.6.2.1]
  ruvA (Azoinq_08150): Holliday junction branch migration protein RuvA [K03550]
  ruvB (Azoinq_08145): Holliday junction branch migration DNA helicase RuvB [K03551; EC 5.6.2.4]
  recA (Azoinq_07535): recombination protein RecA [K03553]
  recX (Azoinq_07530): regulatory protein [K03565]
  recO (Azoinq_14335): DNA repair protein RecO (recombination protein O) [K03584]
  recN (Azoinq_12050): DNA repair protein RecN (Recombination protein N) [K03631]
  recQ (Azoinq_11935): DNA helicase RecQ [K03654; EC 5.6.2.4]
  recG (Azoinq_05090): ATP-dependent DNA helicase RecG [K03655; EC 5.6.2.4]
  Azoinq_09240: UvrD-helicase domain-containing protein [K03657; EC 5.6.2.4]
  Azoinq_06840: primosomal protein N' [K04066; EC 5.6.2.4]
  recR (Azoinq_02460): recombination protein RecR [K06187]
  recJ (Azoinq_13685): single-stranded-DNA-specific exonuclease [K07462; EC 3.1.-.-]
  Azoinq_11755: UvrD-helicase domain-containing protein [K16898; EC 5.6.2.4, 3.1.-.-]
  Azoinq_11750: PD-(D/E)XK nuclease family protein [K16899; EC 5.6.2.4, 3.1.-.-]

Name of this pathway: Homologous recombination - Azospira inquinata
KEGG pathway aiq03440
Class: Genetic Information Processing > Replication and repair

Homologous recombination (HR) is essential for the accurate repair of DNA double-strand breaks (DSBs), potentially lethal lesions. HR takes place in the late S-G2 phase of the cell cycle and involves the generation of a single-stranded region of DNA, followed by strand invasion, formation of a Holliday junction, DNA synthesis using the intact strand as a template, branch migration and resolution. It is investigated that RecA/Rad51 family proteins play a central role. The breast cancer susceptibility protein Brca2 and the RecQ helicase BLM (Bloom syndrome mutated) are tumor suppressors that maintain genome integrity, at least in part, through HR.
